MapMan bin: Nutrient uptake > transition metal homeostasis > metallochaperone activities > iron storage protein (FER)
Species: Solanum lycopersicum
Database: MapMan bin assignment (MapMan store resource 539)
Identifier: 25.4.3.3
Parent bin: Nutrient uptake > transition metal homeostasis > metallochaperone activities

Genes assigned to this bin (2):
- LOC101260346 (ferritin-2, chloroplastic)
- LOC104647958 (ferritin-1, chloroplastic)
